Organism: Trochodendron aralioides
Source: MapMan bin assignment (PLAZA 5.0)

Genes assigned to this bin (1):
- TAR636G1411

MapMan bin: Nutrient uptake > metal homeostasis > copper > regulation > copper homeostasis co-regulator (KIN17)
Identifier: 25.4.3.1.2
Parent bin: Nutrient uptake > metal homeostasis > copper > regulation
